Reactions with no subsystem in Helicobacter muridarum ST1
Subsystem of EMBL GEMs Helicobacter muridarum ST1, a genome-scale metabolic model of Helicobacter muridarum ST1. It holds 12 reactions and 6 genes.

- NAD+ + 1-Propanol <=> H+ + NADH + Propanal in the cytosol. Alcohol dehydrogenase (propanol) (EC 1.1.1.202), encoded by WP_034558601.1.
- L-Homocysteine + L-Serine => H2O + L Cystathionine in the cytosol. Cystathionine b synthase, no gene assigned.
- H2O + L Cystathionine => 2-Oxobutanoate + L-Cysteine + Ammonium in the cytosol. Cystathionine g lyase, encoded by WP_034556802.1.
- 2 Reduced glutathione + S-Sulfo-L-cysteine <=> L-Cysteine + Oxidized glutathione + H+ + Sulfite in the cytosol. SCYSSL, no gene assigned.
- 0.000215957 10-Formyltetrahydrofolate + 0.497466 L-Alanine + 0.000215957 S-Adenosyl-L-methionine + 0.286451 L-Arginine + 0.233442 L-Asparagine + 0.233442 L-Aspartate + 52.4155 ATP + 0.00504062 Calcium + 0.00504062 Chloride + 0.000557809 CoA + 9.68419e-05 Co2+ + 0.129292 CTP + 0.000686609 Cu2+ + 0.0886878 L-Cysteine + 0.0253397 DATP + 0.0261638 DCTP + 0.0261638 DGTP + 0.0253397 DTTP + 0.000215957 FAD + 0.00650293 Fe2+ + 0.00756142 Fe3+ + 0.254849 L-Glutamine + 0.254849 L-Glutamate + 0.59329 Glycine + 0.208303 GTP + 47.0666 H2O + 0.0917461 L-Histidine + 0.281354 L-Isoleucine + 0.189029 Potassium + 0.436303 L-Leucine + 0.332324 L-Lysine + 0.148832 L-Methionine + 0.00840103 Magnesium + 0.000215957 5,10-Methylenetetrahydrofolate + 0.000669178 Mn2+ + 9.68419e-05 Menaquinol 8 + 0.00177318 NAD+ + 0.000432883 NADP+ + 0.179414 L-Phenylalanine + 0.214074 L-Proline + 0.000215957 Pyridoxal 5'-phosphate + 0.000215957 Riboflavin + 0.208977 L-Serine + 0.004201 Sulfate + 0.000215957 5,6,7,8-Tetrahydrofolate + 0.000215957 Thiamine diphosphate + 0.245675 L-Threonine + 0.0550478 L-Tryptophan + 0.133541 L-Tyrosine + 0.0968419 Undecaprenyl-diphospho-N-acetylmuramoyl-(N-acetylglucosamine)-L-ala-D-glu-meso-2,6-diaminopimeloyl-D-ala-D-ala + 0.139553 UTP + 0.409798 L-Valine + 0.000330231 Zinc => 52.2462 ADP + 52.2462 H+ + 52.242 Phosphate + 0.749462 Diphosphate in the cytosol. Biomass reaction, no gene assigned.
- 8 H+ + Sulfite + 3 Ferredoxin (reduced form 4:2) => 3 H2O + Hydrogen sulfide + 3 Ferredoxin (oxidized form 4:2) in the cytosol. Sulfite reductase (ferredoxin dependent), no gene assigned.
- Reduced FMN + NADP+ => FMN + H+ + NADPH in the cytosol. NAD(P)H-flavin oxidoreductase (EC 1.5.1.39), encoded by WP_034557971.1 and WP_052089780.1.
- 2-Hydroxyhepta-2-4-dienedioate <=> 2-Oxohept-3-ene-1,7-dioate in the cytosol. 2-hydroxyhepta-2,4-diene-1,7-dioate isomerase, no gene assigned.
- 5-Formamido-1-(5-phospho-D-ribosyl)imidazole-4-carboxamide => H2O + IMP in the cytosol. IMP cyclohydrolase (EC 3.5.4.10), no gene assigned.
- (S)-2-Acetolactate + H+ + NADPH => (R)-2,3-Dihydroxy-3-methylbutanoate + NADP+ in the cytosol. Acetohydroxy acid isomeroreductase (EC 1.1.1.86), encoded by WP_034558241.1.
- CTP + 3-Deoxy-D-manno-2-octulosonate => CMP-3-deoxy-D-manno-octulosonate + Diphosphate in the cytosol. KDOCT (EC 2.7.7.38), encoded by WP_034559101.1.
- Nicotinate D-ribonucleotide + Diphosphate <=> H+ + Nicotinate + 5-Phospho-alpha-D-ribose 1-diphosphate in the cytosol. Nicotinate phosphoribosyltransferase, no gene assigned.

Genes: WP_034558601.1, WP_034556802.1, WP_034557971.1, WP_052089780.1, WP_034558241.1, WP_034559101.1